Organism: Acholeplasma oculi. Proteins placed by automatic annotation (unreviewed entries).

Sub-pathway: D-fructose 6-phosphate from N-acetylneuraminate
Step 5 of 5: glucosamine-6-phosphate deaminase (EC 3.5.99.6). Genes: nagB (Aocu_11760, A0A061ACX2)
  alpha-D-glucosamine 6-phosphate + H2O = beta-D-fructose 6-phosphate + NH4(+) [RHEA:12172]

Pathway: N-acetylneuraminate degradation (amino-sugar metabolism) in Acholeplasma oculi.
